Transport, Outer Membrane Porin in Corynebacterium glyciniphilum AJ 3170
Subsystem of EMBL GEMs Corynebacterium glyciniphilum AJ 3170, a genome-scale metabolic model of Corynebacterium glyciniphilum AJ 3170. It holds 56 reactions and 2 genes.
The model file names no subsystems; reactions are grouped by the subsystem or pathway that their identifiers have in BiGG, VMH, KEGG or MetaCyc, so a group may be only a fragment of its pathway.

reaction | equation | compartment | EC | gene rule | PMID
12PPDRtex: (R)-Propane-1,2-diol transport via diffusion (extracellular to periplasm) | (R)-Propane-1,2-diol [extracellular space] ⇌ (R)-Propane-1,2-diol [periplasm] | several | - | - | -
3hoxpactex: 3 hydroxyphenylacetic acid transport via diffusion extracellular to periplasm | 3 Hydroxyphenylacetic acid [extracellular space] ⇌ 3 Hydroxyphenylacetic acid [periplasm] | several | - | WP_038549279.1 | -
3PEPTtex: LalaDgluMdap (tripeptide) transport via diffusion (extracellular to periplasm) | L-alanine-D-glutamate-meso-2,6-diaminoheptanedioate [extracellular space] ⇌ L-alanine-D-glutamate-meso-2,6-diaminoheptanedioate [periplasm] | several | - | - | -
4PEPTtex: LalaDgluMdapDala (pentapeptide) transport via diffusion (extracellular to periplasm) | L-alanine-D-glutamate-meso-2,6-diaminoheptanedioate-D-alanine [extracellular space] ⇌ L-alanine-D-glutamate-meso-2,6-diaminoheptanedioate-D-alanine [periplasm] | several | - | - | -
ALLTNtex: Allantoin transport via diffusion (extracellular to periplasm) | Allantoin [extracellular space] ⇌ Allantoin [periplasm] | several | - | - | -
ANHGMtex: GlcNAc-anhMurNAc transport via diffusion (extracellular to periplasm) | N-Acetyl-D-glucosamine(anhydrous)N-Acetylmuramic acid [extracellular space] ⇌ N-Acetyl-D-glucosamine(anhydrous)N-Acetylmuramic acid [periplasm] | several | - | - | -
ARBtex: L-arabinose transport via diffusion (extracellular to periplasm) | L-Arabinose [extracellular space] ⇌ L-Arabinose [periplasm] | several | - | - | -
ASO3tex: Arsenite transport via diffusion (extracellular to periplasm) | Arsenite [extracellular space] ⇌ Arsenite [periplasm] | several | - | - | -
ASPtex: L-aspartate transport via diffusion (extracellular to periplasm) | L-Aspartate [extracellular space] ⇌ L-Aspartate [periplasm] | several | - | - | -
BUTSO3tex: Butanesulfonate transport via diffusion (extracellular to periplasm) | Butanesulfonate [extracellular space] ⇌ Butanesulfonate [periplasm] | several | - | - | -
CD2tex: Cadmium (Cd+2) transport via diffusion (extracellular to periplasm) | Cadmium [extracellular space] ⇌ Cadmium [periplasm] | several | - | - | -
CHLtex: Choline transport via diffusion (extracellular to periplasm) | Choline [extracellular space] ⇌ Choline [periplasm] | several | - | - | -
CITtex: Citrate transport via diffusion (extracellular to periplasm) | Citrate [extracellular space] ⇌ Citrate [periplasm] | several | - | - | -
CLBtex: Cellobiose transport transport via diffusion extracellular to periplasm | Cellobiose [extracellular space] ⇌ Cellobiose [periplasm] | several | - | WP_038549279.1 | -
CLBtpp: Cellobiose transport via permease | Cellobiose [periplasm] → Cellobiose [cytosol] | several | - | - | -
COBALT2tex: Cobalt (Co+2) transport via diffusion (extracellular to periplasm) | Co2+ [extracellular space] ⇌ Co2+ [periplasm] | several | - | - | -
CU2tex: Copper (Cu+2) transport via diffusion (extracellular to periplasm) | Cu2+ [extracellular space] ⇌ Cu2+ [periplasm] | several | - | - | -
DALAtex: D-Alanine transport via diffusion (extracellular to periplasm) | D-Alanine [extracellular space] ⇌ D-Alanine [periplasm] | several | - | - | -
DARBtex: D-arabinose transport via diffusion (extracellular to periplasm) | D Arabinose [extracellular space] ⇌ D Arabinose [periplasm] | several | - | WP_038549279.1 | -
DCAtex: Decanoate transport via diffusion (extracellular to periplasm) | Decanoate (n-C10:0) [extracellular space] ⇌ Decanoate (n-C10:0) [periplasm] | several | - | - | -
D_LACtex: D-lactate transport via diffusion (extracellular to periplasm) | D-Lactate [extracellular space] ⇌ D-Lactate [periplasm] | several | - | - | -
ETHSO3tex: Ethanesulfonate transport via diffusion (extracellular to periplasm) | Ethanesulfonate [extracellular space] ⇌ Ethanesulfonate [periplasm] | several | - | - | -
FE2tex: Iron (II) transport via diffusion (extracellular to periplasm) | Fe2+ [extracellular space] ⇌ Fe2+ [periplasm] | several | - | - | -
FUMtex: Fumarate transport via diffusion (extracellular to periplasm) | Fumarate [extracellular space] ⇌ Fumarate [periplasm] | several | - | - | -
G3PEtex: Glycero-3-phosphoethanolamine transport via diffusion (extracellular to periplasm) | Sn-Glycero-3-phosphoethanolamine [extracellular space] ⇌ Sn-Glycero-3-phosphoethanolamine [periplasm] | several | - | - | -
G3PGtex: Glycerophoglycerol transport via diffusion (extracellular to periplasm) | Glycerophosphoglycerol [extracellular space] ⇌ Glycerophosphoglycerol [periplasm] | several | - | - | -
GLCtex: Glucose transport via diffusion (extracellular to periplasm) | D-Glucose [extracellular space] ⇌ D-Glucose [periplasm] | several | - | - | -
GLYBtex: Glycine betaine transport via diffusion (extracellular to periplasm) | Glycine betaine [extracellular space] ⇌ Glycine betaine [periplasm] | several | - | - | -
H2Otex: H2O transport via diffusion (extracellular to periplasm) | H2O [extracellular space] ⇌ H2O [periplasm] | several | - | none (spontaneous) | -
H2Stex: H2s transport via diffusion (extracellular to periplasm) | Hydrogen sulfide [extracellular space] ⇌ Hydrogen sulfide [periplasm] | several | - | - | -
HG2tex: Mercury (Hg+2) transport via diffusion (extracellular to periplasm) | Hg2+ [extracellular space] ⇌ Hg2+ [periplasm] | several | - | - | -
HPPPNtex: 3-(3-hydroxyphenyl)propionate transport via diffusion (extracellular to periplasm) | 3-(3-hydroxy-phenyl)propionate [extracellular space] ⇌ 3-(3-hydroxy-phenyl)propionate [periplasm] | several | - | - | -
ICITtex: Citrate transport via diffusion extracellular to periplasm | Isocitrate [extracellular space] ⇌ Isocitrate [periplasm] | several | - | - | -
INSTtex: Inositol transport via diffusion (extracellular to periplasm) | Myo-Inositol [extracellular space] ⇌ Myo-Inositol [periplasm] | several | - | - | -
ISETACtex: Isethionate transport via diffusion (extracellular to periplasm) | Isethionic acid [extracellular space] ⇌ Isethionic acid [periplasm] | several | - | - | -
L_LACtex: L-lactate transport via diffusion (extracellular to periplasm) | L-Lactate [extracellular space] ⇌ L-Lactate [periplasm] | several | - | - | -
MALDtex: D-Malate transport via diffusion (extracellular to periplasm) | D-Malate [extracellular space] ⇌ D-Malate [periplasm] | several | - | - | -
MELIBtex: Melibiose transport via diffusion (extracellular to periplasm) | Melibiose [extracellular space] ⇌ Melibiose [periplasm] | several | - | - | -
MG2tex: Magnesium (Mg+2) transport via diffusion (extracellular to periplasm) | Magnesium [extracellular space] ⇌ Magnesium [periplasm] | several | - | - | -
MMETtex: S-methyl-L-methionine transport via diffusion (extracellular to periplasm) | S-Methyl-L-methionine [extracellular space] ⇌ S-Methyl-L-methionine [periplasm] | several | - | - | -
MSO3tex: Methanesulfonate transport via diffusion (extracellular to periplasm) | Methanesulfonate [extracellular space] ⇌ Methanesulfonate [periplasm] | several | - | - | -
NH4tex: Ammonia transport via diffusion (extracellular to periplasm) | Ammonium [extracellular space] ⇌ Ammonium [periplasm] | several | - | none (spontaneous) | -
NI2tex: Nickel transport via diffusion (extracellular to periplasm) | Nickel [extracellular space] ⇌ Nickel [periplasm] | several | - | - | -
OAAtex: Oxaloacetate transport via diffusion extracellular to periplasm | Oxaloacetate [extracellular space] ⇌ Oxaloacetate [periplasm] | several | 5.3.2.2 | - | -
OCTAtex: Octanoate transport via diffusion (extracellular to periplasm) | Octanoate (n-C8:0) [extracellular space] ⇌ Octanoate (n-C8:0) [periplasm] | several | - | - | -
OROTtex: Orotate transport via diffusion (extracellular to periplasm) | Orotate [extracellular space] ⇌ Orotate [periplasm] | several | - | - | -
PPAtex: Propionate transport via diffusion | Propionate (n-C3:0) [extracellular space] ⇌ Propionate (n-C3:0) [periplasm] | several | - | - | -
PPTtex: Phosphonate transport via diffusion (extracellular to periplasm) | Phosphonate [extracellular space] ⇌ Phosphonate [periplasm] | several | - | - | -
PTRCtex: Putrescine transport via diffusion (extracellular to periplasm) | Putrescine [extracellular space] ⇌ Putrescine [periplasm] | several | - | - | -
RAFFtex: Raffinose transport transport via diffusion extracellular to periplasm | Raffinose [extracellular space] ⇌ Raffinose [periplasm] | several | - | WP_038549279.1 | -
SKMtex: Shikimate transport via diffusion (extracellular to periplasm) | Shikimate [extracellular space] ⇌ Shikimate [periplasm] | several | - | - | -
SUCRtex: Sucrose transport transport via diffusion (extracellular to periplasm) | Sucrose [extracellular space] ⇌ Sucrose [periplasm] | several | - | - | -
SUCtpp: Sucrose transport via permease | Sucrose [periplasm] → Sucrose [cytosol] | several | - | WP_081803701.1 | -
SULFACtex: Sulfoaceate transport via diffusion (extracellular to periplasm) | Sulfoacetate [extracellular space] ⇌ Sulfoacetate [periplasm] | several | - | - | -
THRtex: L-threonine transport via diffusion (extracellular to periplasm) | L-Threonine [extracellular space] ⇌ L-Threonine [periplasm] | several | - | - | -
URAtex: Uracil transport via diffusion (extracellular to periplasm) | Uracil [extracellular space] ⇌ Uracil [periplasm] | several | - | - | -

Genes: WP_038549279.1, WP_081803701.1